# Ubiquinone and other terpenoid-quinone biosynthesis - Acidianus ambivalens
KEGG pathway aamb00130
Organism: Acidianus ambivalens (Prokaryotes > Archaea > Thermoproteota > Acidianus)
Projected from a reference pathway through KEGG orthologs, so not all of it need apply to this organism.
Class: Metabolism > Metabolism of cofactors and vitamins

Ubiquinone (UQ), also called coenzyme Q, and plastoquinone (PQ) are electron carriers in oxidative phosphorylation and photosynthesis, respectively. The quinoid nucleus of ubiquinone is derived from the shikimate pathway; 4-hydroxybenzoate is directly formed from chorismate in bacteria, while it can be formed from either chorismate or tyrosine in yeast. The following biosynthesis of terpenoid moiety involves reactions of prenylation, decarboxylation, and three hydroxylations alternating with three methylations. The order of these reactions are somewhat different between bacteria and yeast. Phylloquinone (vitamin K1), menaquinone (vitamin K2), and tocopherol (vitamin E) are fat-soluble vitamins. Phylloquinone is a compound present in all photosynthetic plants serving as a cofactor for photosystem I-mediated electron transport. Menaquinone is an obligatory component of the electron-transfer pathway in bacteria.

Reactions
  4-Hydroxybenzoate + all-trans-Polyprenyl diphosphate => 4-Hydroxy-3-polyprenylbenzoate. all-trans-Polyprenyl diphosphate + 4-Hydroxybenzoate <=> 4-Hydroxy-3-polyprenylbenzoate + Diphosphate (R05000, EC 2.5.1.39). Catalysed by 4-hydroxybenzoate polyprenyltransferase: ubiA (D1866_10070).
  2-Methoxy-6-all-trans-polyprenyl-1,4-benzoquinol => 5-Methoxy-2-methyl-3-(all-trans-polyprenyl)benzene-1,4-diol. S-Adenosyl-L-methionine + 2-Methoxy-6-all-trans-polyprenyl-1,4-benzoquinol <=> S-Adenosyl-L-homocysteine + 5-Methoxy-2-methyl-3-(all-trans-polyprenyl)benzene-1,4-diol (R09737, EC 2.1.1.201). Catalysed by demethylmenaquinone methyltransferase / 2-methoxy-6-polyprenyl-1,4-benzoquinol methylase: D1866_07855, D1866_07990.
  1,4-Dihydroxy-2-naphthoate + all-trans-Polyprenyl diphosphate => Demethylmenaquinol. all-trans-Polyprenyl diphosphate + 1,4-Dihydroxy-2-naphthoate <=> Demethylmenaquinol + Diphosphate + CO2 (R10757, EC 2.5.1.74). Catalysed by 1,4-dihydroxy-2-naphthoate polyprenyltransferase: D1866_07960.
  Demethylmenaquinol => Menaquinol. Demethylmenaquinol + S-Adenosyl-L-methionine <=> Menaquinol + S-Adenosyl-L-homocysteine (R09736, EC 2.1.1.163). Catalysed by demethylmenaquinone methyltransferase / 2-methoxy-6-polyprenyl-1,4-benzoquinol methylase: D1866_07855, D1866_07990.
  4-Hydroxy-3-polyprenylbenzoate => 2-Polyprenylphenol. 2-Polyprenylphenol + CO2 <=> 4-Hydroxy-3-polyprenylbenzoate (R04985, EC 4.1.1.98). Catalysed by 4-hydroxy-3-polyprenylbenzoate decarboxylase: D1866_01730; flavin prenyltransferase: D1866_11235.
  2-Polyprenyl-6-methoxy-1,4-benzoquinone + S-Adenosyl-L-methionine <=> 2-Polyprenyl-3-methyl-6-methoxy-1,4-benzoquinone + S-Adenosyl-L-homocysteine (R08774). Catalysed by demethylmenaquinone methyltransferase / 2-methoxy-6-polyprenyl-1,4-benzoquinol methylase: D1866_07855, D1866_07990.
